L-leucine degradation in Pseudozyma flocculosa

Class: Amino-acid degradation. Proteins placed by automatic annotation (unreviewed entries).

Sub-pathway: (S)-3-hydroxy-3-methylglutaryl-CoA from 3-isovaleryl-CoA
Step 2 of 3: methylcrotonoyl-CoA carboxylase (EC 6.4.1.4). Genes: PSFLO_02874 (A0A5C3F275)
  3-methylbut-2-enoyl-CoA + hydrogencarbonate + ATP = 3-methyl-(2E)-glutaconyl-CoA + ADP + phosphate + H(+) [RHEA:13589]
